DNA replication in Alkalibacillus haloalkaliphilus

Class: Genetic information processing. Proteins placed by automatic annotation (unreviewed entries).

Member: ribonucleoside-diphosphate reductase (EC 1.17.4.1). Genes: AHA02nite_28310 (A0A511W7I4), AHA02nite_28300 (A0A511W7K5)
  a 2'-deoxyribonucleoside 5'-diphosphate + [thioredoxin]-disulfide + H2O = a ribonucleoside 5'-diphosphate + [thioredoxin]-dithiol [RHEA:23252]
